Fructose and mannose metabolism in Krokinobacter sp. (strain 4H-3-7-5)
Subsystem of Path2Models BMID000000140497, a genome-scale metabolic model of Krokinobacter sp. (strain 4H-3-7-5). It holds 14 reactions and 23 genes.
The model assigns no subsystems; reactions are grouped by the KEGG pathway of their KEGG reaction, so a group may be only a fragment of its pathway. Arrows are two-way because the pipeline did not curate directions.

- D-fructofuranose 1,6-bisphosphate(4-) <=> D-glyceraldehyde 3-phosphate + glycerone phosphate in the intracellular. D-fructose-1,6-bisphosphate D-glyceraldehyde-3-phosphate-lyase (glycerone-phosphate-forming) (EC 4.1.2.13), encoded by Krodi_0486 or MetaCyc_GHAF_494_MONOMER.
- glycerone phosphate <=> D-glyceraldehyde 3-phosphate in the intracellular. D-glyceraldehyde-3-phosphate aldose-ketose-isomerase (EC 5.3.1.1), encoded by Krodi_2085 or MetaCyc_GHAF_2120_MONOMER.
- D-glyceraldehyde + glycerone phosphate <=> D-fructofuranose 1-phosphate(2-) in the intracellular. D-Fructose 1-phosphate D-glyceraldehyde-3-phosphate-lyase (EC 4.1.2.13), encoded by Krodi_0486 or MetaCyc_GHAF_494_MONOMER.
- H(+) + D-fructofuranose 1,6-bisphosphate(4-) + ADP <=> ATP + beta-D-fructofuranose 6-phosphate(2-) in the intracellular. ATP:D-fructose-6-phosphate 1-phosphotransferase (EC 2.7.1.11), encoded by Krodi_2847 or Krodi_0970 or MetaCyc_GHAF_2901_MONOMER.
- H2O + D-fructofuranose 1,6-bisphosphate(4-) <=> beta-D-fructofuranose 6-phosphate(2-) + phosphate in the intracellular. D-Fructose-1,6-bisphosphate 1-phosphohydrolase (EC 3.1.3.11), encoded by Krodi_0970 or Krodi_2847 or MetaCyc_GHAF_983_MONOMER or MetaCyc_GHAF_984_MONOMER.
- H(+) + ADP + beta-D-fructofuranose 6-phosphate(2-) <=> beta-D-fructofuranose + ATP in the intracellular. ATP:D-fructose 6-phosphotransferase (EC 2.7.1.1, 2.7.1.4), encoded by Krodi_1432 or Krodi_1569.
- beta-D-fructofuranose 6-phosphate(2-) <=> D-mannopyranose 6-phosphate(2-) in the intracellular. D-mannose-6-phosphate aldose-ketose-isomerase (EC 5.3.1.8), encoded by Krodi_1540 or Krodi_2397 or MetaCyc_GHAF_1562_MONOMER or MetaCyc_GHAF_2446_MONOMER.
- alpha-D-mannose 1-phosphate(2-) <=> D-mannopyranose 6-phosphate(2-) in the intracellular. D-mannose 6-phosphate 1,6-phosphomutase (EC 5.4.2.8), encoded by Krodi_2816 or MetaCyc_GHAF_2870_MONOMER.
- H(+) + D-fructofuranose 1,6-bisphosphate(4-) + phosphate <=> diphosphate(3-) + beta-D-fructofuranose 6-phosphate(2-) in the intracellular. diphosphate:D-fructose-6-phosphate 1-phosphotransferase (EC 2.7.1.90), encoded by Krodi_0970 or Krodi_2847 or MetaCyc_GHAF_2901_MONOMER.
- H(+) + GTP + alpha-D-mannose 1-phosphate(2-) <=> diphosphate(3-) + GDP-alpha-D-mannose in the intracellular. GTP:alpha-D-mannose-1-phosphate guanylyltransferase (EC 2.7.7.13), encoded by Krodi_0571 or MetaCyc_GHAF_580_MONOMER.
- H2O + GDP-4-dehydro-6-deoxy-alpha-D-mannose(2-) <=> GDP-alpha-D-mannose in the intracellular. GDP-mannose 4,6-hydro-lyase (GDP-4-dehydro-6-deoxy-D-mannose-forming) (EC 4.2.1.47), encoded by Krodi_1188 or MetaCyc_GHAF_1205_MONOMER.
- H(+) + GDP-alpha-D-mannose + phosphate <=> H(+) + GDP(2-) + alpha-D-mannose 1-phosphate(2-) in the intracellular. GDP:D-mannose-1-phosphate guanylyltransferase (EC 2.7.7.22), encoded by Krodi_0571.
- H(+) + GDP-4-dehydro-6-deoxy-alpha-D-mannose(2-) + NADPH <=> GDP-beta-L-fucose(2-) + NADP(+) in the intracellular. GDP-L-fucose:NADP+ 4-oxidoreductase (3,5-epimerizing) (EC 1.1.1.271), encoded by Krodi_1189 or MetaCyc_GHAF_1206_MONOMER.
- L-rhamnofuranose <=> L-rhamnopyranose in the intracellular. R02438, no gene assigned.